Cationic antimicrobial peptide (CAMP) resistance - Rhodococcus pyridinivorans SB3094
KEGG pathway rpy01503
Organism: Rhodococcus pyridinivorans SB3094 (Prokaryotes > Bacteria > Actinomycetota > Rhodococcus)
Genes are placed on KEGG's reference pathway by orthology. The organism may not use every step.
Class: Human Diseases > Drug resistance: antimicrobial

Cationic antimicrobial peptides (CAMPs) play an important role in host defense against microbial infection and are key components of the innate immune response. These are found among all classes of life ranging from prokaryotes to humans. In addition to the natural peptides, thousands of synthetic variants have been produced. CAMPs weaken the integrity of the bacterial inner and outer membranes and subsequently kill bacterial cells. On the other hand, bacteria have developed a number of mechanisms against CAMPs. These resistance mechanisms include decreased affinity to CAMPs by substitution of anionic cell surface constituents with cationic molecules; biosynthesis and crosslinking of cell envelope components; external trapping mechanisms that bind or neutralize the CAMPs by direct secretion of proteins, or the release of CAMPs binding molecules from the host cell surface; membrane efflux pumps; and production of peptidases.

[Genes]
Y013_16450: N-acetylmuramoyl-L-alanine amidase [K01448; EC 3.5.1.28]
Y013_22950: serine protease [K04771; EC 3.4.21.107]
Y013_16640: peptidyl-prolyl cis-trans isomerase [K03767; EC 5.2.1.8]
